L-phenylalanine degradation in Chryseobacterium limigenitum

Class: Amino-acid degradation. Proteins placed by automatic annotation (unreviewed entries).

Other members. Genes: SAMN05216324_10692 (A0A1K2INX6)
